A KEGG organism pathway
Organism: Bradyrhizobium cosmicum (Prokaryotes > Bacteria > Alphaproteobacteria > Bradyrhizobium)
The steps and any description are KEGG's general ones. This genome's genes are matched to them by orthology.

[Reactions]
- L-Methionine => S-Adenosyl-L-methionine. Orthophosphate + Diphosphate + S-Adenosyl-L-methionine <=> ATP + L-Methionine + H2O (R00177, EC 2.5.1.6). Catalysed by S-adenosylmethionine synthetase: metK (S23_22990).
- cis-beta-D-Glucosyl-2-hydroxycinnamate => cis-2-Hydroxycinnamate. cis-beta-D-Glucosyl-2-hydroxycinnamate + H2O <=> cis-2-Hydroxycinnamate + D-Glucose (R04998, EC 3.2.1.21). Catalysed by beta-glucosidase: S23_21180.
- 3-Dehydroshikimate => 3,5-Dehydroshikimate. 3-Dehydroshikimate + NADP+ <=> 3,5-Dehydroshikimate + NADPH + H+ (R12885, EC 1.1.1.25). Catalysed by shikimate dehydrogenase: aroE (S23_60240).

The pathway described above: Biosynthesis of various plant secondary metabolites - Bradyrhizobium cosmicum
KEGG pathway brs00999
Class: Metabolism > Biosynthesis of other secondary metabolites
